Siroheme biosynthesis in Komagataeibacter swingsii

Class: Porphyrin-containing compound metabolism. Proteins placed by automatic annotation (unreviewed entries).

Sub-pathway: sirohydrochlorin from precorrin-2
Step 1 of 1: precorrin-2 dehydrogenase (EC 1.3.1.76). Genes: cobA (CFR76_11125, A0A2V4S249)
  precorrin-2 + NAD(+) = sirohydrochlorin + NADH + 2 H(+) [RHEA:15613]
